A KEGG organism pathway
Organism: Bacillus mobilis (Prokaryotes > Bacteria > Bacilli > Bacillus)
The steps and any description are KEGG's general ones. This genome's genes are matched to them by orthology.

Reaction sequence 1
1. Phosphoenolpyruvate + D-Erythrose 4-phosphate => 2-Dehydro-3-deoxy-D-arabino-heptonate 7-phosphate. Phosphoenolpyruvate + D-Erythrose 4-phosphate + H2O <=> 2-Dehydro-3-deoxy-D-arabino-heptonate 7-phosphate + Orthophosphate (R01826, EC 2.5.1.54). Catalysed by 3-deoxy-7-phosphoheptulonate synthase / chorismate mutase: aroF (MLA2C4_15570).
2. 2-Dehydro-3-deoxy-D-arabino-heptonate 7-phosphate => 3-Dehydroquinate. 2-Dehydro-3-deoxy-D-arabino-heptonate 7-phosphate <=> 3-Dehydroquinate + Orthophosphate (R03083, EC 4.2.3.4). Catalysed by 3-dehydroquinate synthase: MLA2C4_07980.
3. 3-Dehydroquinate <=> 3-Dehydroshikimate. 3-Dehydroquinate <=> 3-Dehydroshikimate + H2O (R03084, EC 4.2.1.10). Catalysed by 3-dehydroquinate dehydratase II: aroQ (MLA2C4_21965).
4. 3-Dehydroshikimate <=> Shikimate. Shikimate + NADP+ <=> 3-Dehydroshikimate + NADPH + H+ (R02413, EC 1.1.1.25). Catalysed by shikimate dehydrogenase: MLA2C4_22630.
5. Shikimate => Shikimate 3-phosphate. ATP + Shikimate <=> ADP + Shikimate 3-phosphate (R02412, EC 2.7.1.71). Catalysed by shikimate kinase: MLA2C4_22150.
6. Shikimate 3-phosphate <=> 5-O-(1-Carboxyvinyl)-3-phosphoshikimate. Phosphoenolpyruvate + Shikimate 3-phosphate <=> Orthophosphate + 5-O-(1-Carboxyvinyl)-3-phosphoshikimate (R03460, EC 2.5.1.19). Catalysed by 3-phosphoshikimate 1-carboxyvinyltransferase: aroA (MLA2C4_15550).
7. 5-O-(1-Carboxyvinyl)-3-phosphoshikimate => Chorismate. 5-O-(1-Carboxyvinyl)-3-phosphoshikimate <=> Chorismate + Orthophosphate (R01714, EC 4.2.3.5). Catalysed by chorismate synthase: MLA2C4_07975, MLA2C4_15565.

Reaction sequence 2
1. Chorismate => Anthranilate. Chorismate + Ammonia <=> Anthranilate + Pyruvate + H2O (R00985, EC 4.1.3.27). Catalysed by anthranilate synthase component I: MLA2C4_06490; anthranilate synthase component II: MLA2C4_06495. Alternatively: Chorismate + L-Glutamine <=> Anthranilate + Pyruvate + L-Glutamate (R00986, EC 4.1.3.27). Catalysed by anthranilate synthase component I: MLA2C4_06490; anthranilate synthase component II: MLA2C4_06495.
2. Anthranilate <=> N-(5-Phospho-D-ribosyl)anthranilate. N-(5-Phospho-D-ribosyl)anthranilate + Diphosphate <=> Anthranilate + 5-Phospho-alpha-D-ribose 1-diphosphate (R01073, EC 2.4.2.18). Catalysed by anthranilate phosphoribosyltransferase: trpD (MLA2C4_06500).
3. N-(5-Phospho-D-ribosyl)anthranilate <=> 1-(2-Carboxyphenylamino)-1-deoxy-D-ribulose 5-phosphate (R03509, EC 5.3.1.24). Catalysed by phosphoribosylanthranilate isomerase: MLA2C4_06510.
4. 1-(2-Carboxyphenylamino)-1-deoxy-D-ribulose 5-phosphate <=> Indoleglycerol phosphate. 1-(2-Carboxyphenylamino)-1-deoxy-D-ribulose 5-phosphate <=> Indoleglycerol phosphate + CO2 + H2O (R03508, EC 4.1.1.48). Catalysed by indole-3-glycerol phosphate synthase: MLA2C4_06505.
5. Indoleglycerol phosphate <=> L-Tryptophan. L-Serine + Indoleglycerol phosphate <=> L-Tryptophan + D-Glyceraldehyde 3-phosphate + H2O (R02722, EC 4.2.1.20). Catalysed by tryptophan synthase alpha chain: MLA2C4_06520; tryptophan synthase beta chain: trpB (MLA2C4_06515).

Further reactions
* Chorismate <=> Prephenate (R01715, EC 5.4.99.5). Catalysed by 3-deoxy-7-phosphoheptulonate synthase / chorismate mutase: aroF.
* Prephenate => Phenylpyruvate. Prephenate <=> Phenylpyruvate + H2O + CO2 (R01373, EC 4.2.1.51). Catalysed by prephenate dehydratase: MLA2C4_23120.
* Phenylpyruvate <=> L-Phenylalanine. L-Phenylalanine + 2-Oxoglutarate <=> Phenylpyruvate + L-Glutamate (R00694, EC 2.6.1.1, 2.6.1.9). Catalysed by aspartate aminotransferase: MLA2C4_08125; histidinol-phosphate aminotransferase: MLA2C4_07985, MLA2C4_15560.
* Prephenate <=> 3-(4-Hydroxyphenyl)pyruvate. Prephenate + NAD+ <=> 3-(4-Hydroxyphenyl)pyruvate + CO2 + NADH + H+ (R01728, EC 1.3.1.12). Catalysed by prephenate dehydrogenase: MLA2C4_15555.
* 3-(4-Hydroxyphenyl)pyruvate <=> L-Tyrosine. L-Tyrosine + 2-Oxoglutarate <=> 3-(4-Hydroxyphenyl)pyruvate + L-Glutamate (R00734, EC 2.6.1.1, 2.6.1.9). Catalysed by aspartate aminotransferase: MLA2C4_08125; histidinol-phosphate aminotransferase: MLA2C4_07985, MLA2C4_15560.
* L-Arogenate => L-Phenylalanine. L-Arogenate <=> L-Phenylalanine + H2O + CO2 (R00691, EC 4.2.1.51). Catalysed by prephenate dehydratase: MLA2C4_23120.
* Indoleglycerol phosphate <=> Indole. Indoleglycerol phosphate <=> Indole + D-Glyceraldehyde 3-phosphate (R02340, EC 4.2.1.20). Catalysed by tryptophan synthase alpha chain: MLA2C4_06520; tryptophan synthase beta chain: trpB.
* Indole => L-Tryptophan. L-Serine + Indole <=> L-Tryptophan + H2O (R00674, EC 4.2.1.20). Catalysed by tryptophan synthase alpha chain: MLA2C4_06520; tryptophan synthase beta chain: trpB.
* L-Phenylalanine => Phenylpyruvate. L-Phenylalanine + H2O + Oxygen <=> Phenylpyruvate + Ammonia + Hydrogen peroxide (R00689, EC 1.4.3.2). Catalysed by L-amino-acid oxidase: MLA2C4_09775, MLA2C4_10280.
* L-Phenylalanine => L-Tyrosine. Tetrahydrobiopterin + L-Phenylalanine + Oxygen <=> Dihydrobiopterin + L-Tyrosine + H2O (R01795, EC 1.14.16.1). Catalysed by phenylalanine-4-hydroxylase: MLA2C4_22735.
* L-Tyrosine => 3-(4-Hydroxyphenyl)pyruvate. L-Tyrosine + H2O + Oxygen <=> 3-(4-Hydroxyphenyl)pyruvate + Ammonia + Hydrogen peroxide (R00729, EC 1.4.3.2). Catalysed by L-amino-acid oxidase: MLA2C4_09775, MLA2C4_10280.

The pathway described above: Phenylalanine, tyrosine and tryptophan biosynthesis - Bacillus mobilis
KEGG pathway bmob00400
Class: Metabolism > Amino acid metabolism

Modules complete in this genome
* Shikimate pathway, phosphoenolpyruvate + erythrose-4P => chorismate (M00022)
* Tryptophan biosynthesis, chorismate => tryptophan (M00023)
